MapMan bin: Vesicle trafficking > exocytic trafficking
Species: Malus domestica
Database: MapMan bin assignment (PLAZA 5.0)
Identifier: 22.5
Parent bin: Vesicle trafficking
Child terms with annotated genes: Vesicle trafficking > exocytic trafficking > Exocyst complex (46); Vesicle trafficking > exocytic trafficking > exocytosis regulation (15); Vesicle trafficking > exocytic trafficking > secretory vesicle trafficking (10)

Vesicle trafficking > exocytic trafficking > Exocyst complex (46):
- MD07G1169800
- MD12G1133300
- MD17G1254300
- MD07G1075500
- MD09G1159300
- MD14G1038200
- MD01G1071200
- MD11G1308000
- MD11G1116300
- MD09G1066500
- MD00G1220500
- MD06G1142600
- MD14G1071700
- MD04G1117800
- MD10G1124000
- MD16G1069400
- MD03G1290500
- MD07G1131500
- MD15G1068000
- MD08G1081000
- MD01G1103100
- MD02G1241200
- MD02G1241400
- MD07G1188500
- MD13G1124100
- MD08G1038000
- MD17G1059400
- MD17G1145500
- MD17G1144400
- MD13G1082700
- MD02G1258800
- MD10G1234800
- MD09G1007100
- MD14G1157800
- MD05G1254700
- MD05G1192300
- MD16G1124700
- MD15G1106900
- MD08G1127600
- MD17G1164500
- MD03G1056800
- MD09G1158400
- MD00G1038900
- MD12G1039500
- MD17G1010900
- MD13G1069100

Vesicle trafficking > exocytic trafficking > exocytosis regulation (15):
MD06G1213100, MD13G1129100, MD09G1091600, MD10G1300900, MD05G1323100, MD16G1129000, MD02G1137100, MD12G1231500, MD14G1149000, MD06G1132600, MD00G1068600, MD15G1250800, MD06G1023700, MD17G1081500, MD14G1224200

Vesicle trafficking > exocytic trafficking > secretory vesicle trafficking (10):
- MD13G1240300
- MD14G1036800
- MD15G1312600
- MD12G1220100
- MD13G1256000
- MD01G1039100
- MD16G1247000
- MD04G1206000
- MD12G1037800
- MD13G1256300
